A KEGG organism pathway
Organism: Herbaspirillum huttiense (Prokaryotes > Bacteria > Betaproteobacteria > Herbaspirillum)
The steps and any description are KEGG's general ones. This genome's genes are matched to them by orthology.
Only part of this genome's gene assignments is listed here.

[Reactions]
- Formamide => Ammonia. Formamide + H2O <=> Formate + Ammonia (R00524, EC 3.5.1.49). Catalysed by formamidase: E2K99_14020.
- alpha-Aminopropiononitrile => Alanine. alpha-Aminopropiononitrile + 2 H2O <=> Alanine + Ammonia (R03542, EC 3.5.5.1). Catalysed by nitrilase: E2K99_04440.
- gamma-Amino-gamma-cyanobutanoate => Glutamate. gamma-Amino-gamma-cyanobutanoate + 2 H2O <=> Glutamate + Ammonia (R01887, EC 3.5.5.1). Catalysed by nitrilase: E2K99_04440.
- L-Asparagine => L-Aspartate. L-Asparagine + H2O <=> L-Aspartate + Ammonia (R00485, EC 3.5.1.1). Catalysed by L-asparaginase: E2K99_17535, E2K99_20190, E2K99_22265; L-asparaginase / beta-aspartyl-peptidase: E2K99_09320.
- 3-Cyano-L-alanine => gamma-Glutamyl-beta-cyanoalanine. 3-Cyano-L-alanine + L-Glutamate <=> gamma-Glutamyl-beta-cyanoalanine + H2O (R03970, EC 2.3.2.2). Catalysed by gamma-glutamyltranspeptidase / glutathione hydrolase: ggt (E2K99_05130), E2K99_09380.
- 3-Aminopropiononitrile => gamma-Glutamyl-beta-aminopropiononitrile. 3-Aminopropiononitrile + L-Glutamate <=> gamma-Glutamyl-beta-aminopropiononitrile + H2O (R03971, EC 2.3.2.2). Catalysed by gamma-glutamyltranspeptidase / glutathione hydrolase: ggt, E2K99_09380.
- Dhurrin => (S)-4-Hydroxymandelonitrile. Dhurrin + H2O <=> (S)-4-Hydroxymandelonitrile + beta-D-Glucose (R10035, EC 3.2.1.21). Catalysed by beta-glucosidase: bglX (E2K99_25265).
- Glycine <=> L-Serine. 5,10-Methylenetetrahydrofolate + Glycine + H2O <=> Tetrahydrofolate + L-Serine (R00945, EC 2.1.2.1). Catalysed by glycine hydroxymethyltransferase: E2K99_05965.
- Prunasin => Mandelonitrile. Prunasin + H2O <=> Mandelonitrile + D-Glucose (R02558, EC 3.2.1.21). Catalysed by beta-glucosidase: bglX.
- Amygdalin => Prunasin. Prunasin + D-Glucose <=> Amygdalin + H2O (R02985, EC 3.2.1.21). Catalysed by beta-glucosidase: bglX.
- Lotaustralin => (2R)-2-Hydroxy-2-methylbutanenitrile. Lotaustralin + H2O <=> (2R)-2-Hydroxy-2-methylbutanenitrile + beta-D-Glucose (R10039, EC 3.2.1.21). Catalysed by beta-glucosidase: bglX.
- Linamarin => Acetone cyanohydrin. Linamarin + H2O <=> Acetone cyanohydrin + beta-D-Glucose (R10040, EC 3.2.1.21). Catalysed by beta-glucosidase: bglX.

The pathway described above: Cyanoamino acid metabolism - Herbaspirillum huttiense
KEGG pathway hhf00460
Class: Metabolism > Metabolism of other amino acids
